Regulon: TRIUR3_22562 targets
Species: Triticum urartu
Database: PlantRegMap
Method: promoter scan with the factor's binding motif, no further support

Genes with the motif in their promoter (195):
TRIUR3_32642 TRIUR3_17138 TRIUR3_02395 TRIUR3_29304 TRIUR3_02858 TRIUR3_12234 TRIUR3_03588 TRIUR3_01806 TRIUR3_13405 TRIUR3_24281 TRIUR3_06194 TRIUR3_29770 TRIUR3_25880 TRIUR3_19959 TRIUR3_11593 TRIUR3_33656 TRIUR3_09920 TRIUR3_17425 TRIUR3_25399 TRIUR3_13040 TRIUR3_17483 TRIUR3_30049 TRIUR3_07005 TRIUR3_26399 TRIUR3_08959
TRIUR3_03314 TRIUR3_31561 TRIUR3_11676 TRIUR3_32717 TRIUR3_11451 TRIUR3_00175 EPlTURG00000000406 TRIUR3_26330 TRIUR3_01667 TRIUR3_32788 TRIUR3_04424 TRIUR3_24949 TRIUR3_07273 TRIUR3_27168 TRIUR3_00997 TRIUR3_03802 TRIUR3_28018 TRIUR3_30511 TRIUR3_08433 TRIUR3_07754 TRIUR3_09334 TRIUR3_24985 TRIUR3_16146 TRIUR3_20892 TRIUR3_28063
TRIUR3_03036 TRIUR3_32975 TRIUR3_26961 EPlTURG00000001078 EPlTURG00000001282 TRIUR3_30631 TRIUR3_14070 TRIUR3_16950 TRIUR3_21758 TRIUR3_30584 TRIUR3_26066 TRIUR3_34666 TRIUR3_02049 TRIUR3_27699 TRIUR3_15939 TRIUR3_01369 TRIUR3_04632 TRIUR3_27851 TRIUR3_31280 TRIUR3_11145 EPlTURG00000000391 TRIUR3_28869 TRIUR3_02390 TRIUR3_12632 TRIUR3_10252
TRIUR3_08017 TRIUR3_02270 TRIUR3_09888 TRIUR3_32645 TRIUR3_25553 TRIUR3_07889 TRIUR3_30478 TRIUR3_04755 TRIUR3_20464 TRIUR3_02584 TRIUR3_29188 TRIUR3_32179 EPlTURG00000002462 TRIUR3_15758 TRIUR3_21843 TRIUR3_32892 TRIUR3_12288 TRIUR3_14772 TRIUR3_14826 TRIUR3_25938 TRIUR3_01768 TRIUR3_31132 TRIUR3_33831 TRIUR3_10737 TRIUR3_34446
TRIUR3_06404 TRIUR3_29300 TRIUR3_30333 TRIUR3_13359 TRIUR3_33235 TRIUR3_15440 TRIUR3_13137 TRIUR3_32707 TRIUR3_21964 TRIUR3_10527 TRIUR3_35191 TRIUR3_25646 TRIUR3_07076 TRIUR3_33213 TRIUR3_08422 TRIUR3_25010 TRIUR3_27291 TRIUR3_27448 TRIUR3_16730 TRIUR3_10440 TRIUR3_06816 TRIUR3_33603 TRIUR3_04365 TRIUR3_11982 TRIUR3_30285
TRIUR3_32699 TRIUR3_05802 TRIUR3_06083 TRIUR3_19380 TRIUR3_04131 TRIUR3_17988 TRIUR3_20432 TRIUR3_33210 TRIUR3_11382 TRIUR3_32559 TRIUR3_18098 TRIUR3_09726 TRIUR3_06861 TRIUR3_09436 TRIUR3_11377 TRIUR3_27122 TRIUR3_26982 TRIUR3_03825 TRIUR3_29059 TRIUR3_01722 TRIUR3_09386 TRIUR3_18416 TRIUR3_29806 TRIUR3_20588 TRIUR3_26404
TRIUR3_19956 TRIUR3_23350 TRIUR3_12303 TRIUR3_32165 TRIUR3_23925 TRIUR3_28699 TRIUR3_09437 TRIUR3_34908 TRIUR3_04856 TRIUR3_34112 TRIUR3_35289 TRIUR3_34208 TRIUR3_23829 TRIUR3_14571 TRIUR3_15488 TRIUR3_20275 TRIUR3_01058 TRIUR3_32195 TRIUR3_13413 TRIUR3_23221 TRIUR3_13059 TRIUR3_07338 TRIUR3_20608 TRIUR3_24523 TRIUR3_16625
TRIUR3_05055 TRIUR3_05666 TRIUR3_05813 TRIUR3_30722 TRIUR3_21263 TRIUR3_01509 EPlTURG00000001815 TRIUR3_10738 TRIUR3_11868 TRIUR3_10985 TRIUR3_01937 TRIUR3_25436 EPlTURG00000000392 TRIUR3_30639 TRIUR3_00557 EPlTURG00000010032 TRIUR3_09624 TRIUR3_12911 TRIUR3_30534 TRIUR3_28449
